Glucosinolate biosynthesis in Anoxybacillus flavithermus (strain DSM 21510 / WK1)
Subsystem of Path2Models BMID000000141714, a genome-scale metabolic model of Anoxybacillus flavithermus (strain DSM 21510 / WK1). It holds 4 reactions and 4 genes.
The model assigns no subsystems; reactions are grouped by the KEGG pathway of their KEGG reaction, so a group may be only a fragment of its pathway. Arrows are two-way because the pipeline did not curate directions.

reaction | equation | compartment | EC | gene rule | PMID
MNXR18258_i: L-methionine:2-oxo-acid aminotransferase | 4-methylthio-2-oxobutanoate + an L-amino acid <=> a 2-oxocarboxylate + L-methionine zwitterion | intracellular | 2.6.1.-, 2.6.1.88 | MetaCyc_GHEO_2480_MONOMER | -
MNXR32586_i: L-Valine:2-oxoglutarate aminotransferase | 3-methyl-2-oxobutanoate + L-glutamate <=> L-valine zwitterion + 2-oxoglutarate | intracellular | 2.6.1.42, 2.6.1.6 | ilvE [Aflv_0590] or bcd [Aflv_0959] or MetaCyc_GHEO_665_MONOMER | -
MNXR31743_i: L-Isoleucine:2-oxoglutarate aminotransferase | 2-oxoglutarate + L-isoleucine zwitterion <=> (S)-3-methyl-2-oxovalerate + L-glutamate | intracellular | 2.6.1.42, 2.6.1.67 | ilvE [Aflv_0590] or bcd [Aflv_0959] or MetaCyc_GHEO_665_MONOMER | -
MNXR31792_i: L-Leucine:2-oxoglutarate aminotransferase | 4-methyl-2-oxopentanoate + L-glutamate <=> L-leucine zwitterion + 2-oxoglutarate | intracellular | 2.6.1.42, 2.6.1.6, 2.6.1.67 | ilvE [Aflv_0590] or bcd [Aflv_0959] or MetaCyc_GHEO_665_MONOMER | -

Genes: ilvE, bcd, MetaCyc_GHEO_665_MONOMER, MetaCyc_GHEO_2480_MONOMER